Valine, leucine and isoleucine degradation in Desulfotomaculum reducens MI 1
Subsystem of EMBL GEMs Desulfotomaculum reducens MI 1, a genome-scale metabolic model of Desulfotomaculum reducens MI 1. It holds 5 reactions and 3 genes.
The model file names no subsystems; reactions are grouped by the subsystem or pathway that their identifiers have in BiGG, VMH, KEGG or MetaCyc, so a group may be only a fragment of its pathway.

1. 3-hydroxyacyl-CoA dehydratase (3-hydroxyisobutyryl-CoA) (mitochondria), EC 4.2.1.17
   H2O + 2-Methylprop-2-enoyl-CoA -> (S)-3-Hydroxyisobutyryl-CoA  (cytosol)

2. 2 Methylprop 2 enoyl CoA  2 Methylbut 2 enoyl CoA, EC 4.2.1.17
   H2O + Trans-2-Methylbut-2-enoyl-CoA <-> (S)-3-Hydroxy-2-methylbutyryl-CoA  (cytosol)

3. 3 hydroxyacyl CoA dehydrogenase  2 Methylacetoacetyl CoA, EC 1.1.1.35
   NAD+ + (S)-3-Hydroxy-2-methylbutyryl-CoA <-> H+ + NADH + 2-Methyl-3-acetoacetyl-CoA  (cytosol)
   Genes: WP_011876733.1

4. 2-Methylacetyl-CoA thiolase, EC 2.3.1.9
   CoA + 2-Methyl-3-acetoacetyl-CoA -> Acetyl-CoA + Propanoyl-CoA  (cytosol)
   Genes: WP_011876734.1 or WP_011878122.1

5. 2-oxoisovalerate dehydrogenase (acylating; 3-methyl-2-oxopentanoate), EC 1.2.1.25
   (S)-3-Methyl-2-oxopentanoate + CoA + NAD+ -> CO2 + NADH + 2-Methylbutanoyl-CoA  (cytosol)